Organism: Rhizobacter terrae. Proteins placed by automatic annotation (unreviewed entries).

Sub-pathway: UDP-alpha-D-glucuronate from UDP-alpha-D-glucose
Step 1 of 1: UDP-glucose 6-dehydrogenase (EC 1.1.1.22). Genes: DZC73_06050 (A0A3N7HXD1), DZC73_04695 (A0A3N7HXY1)
  UDP-alpha-D-glucose + 2 NAD(+) + H2O = UDP-alpha-D-glucuronate + 2 NADH + 3 H(+) [RHEA:23596]

Pathway: UDP-alpha-D-glucuronate biosynthesis (nucleotide-sugar biosynthesis) in Rhizobacter terrae.
